EMBL GEMs Chromobacterium amazonense DSM 26508: Methionine Metabolism
Organism: Chromobacterium amazonense DSM 26508
20 reactions and 17 genes.
The model file names no subsystems; reactions are grouped by the subsystem or pathway that their identifiers have in BiGG, VMH, KEGG or MetaCyc, so a group may be only a fragment of its pathway.

1. Homoserine O trans acetylase, EC 2.3.1.31
   Acetyl-CoA + L-Homoserine <-> CoA + O Acetyl L homoserine  (cytosol)
   Genes: WP_043628003.1 and WP_071109902.1

2. O acetylhomoserine  thiol  lyase, EC 2.5.1.49
   Hydrogen sulfide + O Acetyl L homoserine -> Acetate + H+ + L-Homocysteine  (cytosol)
   Genes: WP_071108284.1 or WP_071110049.1

3. Adenosylhomocysteinase, EC 3.3.1.1
   S-Adenosyl-L-homocysteine + H2O <-> Adenosine + L-Homocysteine  (cytosol)
   Genes: WP_071109995.1

4. Cystathionine beta synthase, EC 4.2.1.22
   L-Homocysteine + L-Serine -> L-Cystathionine + H2O  (cytosol)
   Genes: WP_071109334.1

5. Cystathionine g lyase, EC 4.4.1.1
   L-Cystathionine + H2O -> 2-Oxobutanoate + L-Cysteine + Ammonium  (cytosol)
   Genes: WP_071109335.1 or WP_071110049.1

6. Metb1, EC 2.5.1.48
   L-Cysteine + O Acetyl L homoserine -> Acetate + L-Cystathionine + H+  (cytosol)
   Genes: WP_071110049.1

7. Cystathionine b-lyase, EC 4.4.1.8
   L-Cystathionine + H2O -> L-Homocysteine + Ammonium + Pyruvate  (cytosol)
   Genes: WP_071109061.1

8. Methionine synthase, EC 2.1.1.13
   5-Methyltetrahydrofolate + L-Homocysteine -> H+ + L-Methionine + 5,6,7,8-Tetrahydrofolate  (cytosol)
   Genes: WP_071110158.1 or WP_071110758.1

9. Methionine adenosyltransferase, EC 2.5.1.6
   ATP + H2O + L-Methionine -> S-Adenosyl-L-methionine + Phosphate + Diphosphate  (cytosol)
   Genes: WP_043623605.1

10. Cytosine 5 methyltransferase, EC 2.1.1.37
   S-Adenosyl-L-methionine + Cytosine <-> S-Adenosyl-L-homocysteine + H+ + 5-Methylcytosine  (cytosol)

11. Methionine g lyase, EC 4.4.1.11
   H2O + L-Methionine -> 2-Oxobutanoate + Ammonium + Methanethiol  (cytosol)
   Genes: WP_043626152.1

12. Methionine oxidation (spontaneous)
   Hydrogen peroxide + L-Methionine -> H2O + L-Methionine Sulfoxide  (cytosol)
   Genes: none (spontaneous)

13. L-methionine-S-oxide reductase, EC 1.8.4.14
   L-Methionine Sulfoxide + Reduced thioredoxin -> H2O + L-Methionine + Oxidized thioredoxin  (cytosol)
   Genes: WP_071110542.1 or (WP_043625554.1 and WP_071110363.1) or (WP_043628244.1 and WP_071110363.1)

14. Methionine oxidation 2 (spontaneous)
   Hydrogen peroxide + L-Methionine -> H2O + L-methionine-R-sulfoxide  (cytosol)
   Genes: none (spontaneous)

15. L-methionine-R-sulfoxide reductase, EC 1.8.4.14
   L-methionine-R-sulfoxide + Reduced thioredoxin -> H2O + L-Methionine + Oxidized thioredoxin  (cytosol)
   Genes: (WP_043625554.1 and WP_071109413.1) or (WP_043628244.1 and WP_071109413.1)

16. METS, EC 2.1.1.13
   5-Methyltetrahydrofolate + L-Homocysteine -> L-Methionine + 5,6,7,8-Tetrahydrofolate  (cytosol)
   Genes: WP_071110158.1 or WP_071110758.1

17. O-succinylhomoserine lyase (L-cysteine), EC 2.5.1.48
   L-Cysteine + O-Succinyl-L-homoserine -> L-Cystathionine + H+ + Succinate  (cytosol)
   Genes: WP_071110049.1 or (WP_043626152.1 and WP_071110049.1)

18. Homoserine O-succinyltransferase, EC 2.3.1.46
   L-Homoserine + Succinyl-CoA -> CoA + O-Succinyl-L-homoserine  (cytosol)

19. O-succinylhomoserine lyase (H2S), EC 2.5.1.48
   Hydrogen sulfide + O-Succinyl-L-homoserine -> H+ + L-Homocysteine + Succinate  (cytosol)
   Genes: WP_071110049.1

20. O succinylhomoserine lyase  elimination   reversible, EC 4.2.99.9
   H2O + O-Succinyl-L-homoserine -> 2-Oxobutanoate + H+ + Ammonium + Succinate  (cytosol)
   Genes: WP_071110049.1 or (WP_043626152.1 and WP_071110049.1)